Organism: Woeseia oceani XK5, genome GCF_001677435.1 (Gammaproteobacteria); 6 of 13 orthologous groups of one pathway present.

- PanB, Ketopantoate hydroxymethyltransferase (COG0413; EC 2.1.2.11): BA177_RS10910 (WP_068616192.1, 276 aa)
  (6R)-5,10-methylene-5,6,7,8-tetrahydrofolate + 3-methyl-2-oxobutanoate + H2O = 2-dehydropantoate + (6S)-5,6,7,8-tetrahydrofolate
- GadA, Aspartate 1-decarboxylase (COG0076; EC 4.1.1.11): BA177_RS08620 (WP_068615426.1, 496 aa)
  L-aspartate + H(+) = beta-alanine + CO2
- PanC, Pantothenate synthetase (pantoate--beta-alanine ligase, AMP-forming) (COG0414; EC 6.3.2.1): BA177_RS10905 (WP_068616190.1, 282 aa)
  (R)-pantoate + beta-alanine + ATP = (R)-pantothenate + AMP + diphosphate + H(+)
- CoaBC, Phosphopantothenoylcysteine synthetase (COG0452; EC 4.1.1.36;EC 6.3.2.5): BA177_RS00760 (WP_068611863.1, 423 aa)
  N-[(R)-4-phosphopantothenoyl]-L-cysteine + H(+) = (R)-4'-phosphopantetheine + CO2; (R)-4'-phosphopantothenate + L-cysteine + CTP = N-[(R)-4-phosphopantothenoyl]-L-cysteine + CMP + diphosphate + H(+)
- CoaD, Phosphopantetheine adenylyltransferase (COG0669; EC 2.7.7.3): BA177_RS00730 (WP_068611850.1, 162 aa)
  (R)-4'-phosphopantetheine + ATP + H(+) = 3'-dephospho-CoA + diphosphate
- CoaE, Dephospho-CoA kinase (COG0237; EC 2.7.1.24): BA177_RS14095 (WP_068617251.1, 207 aa)
  3'-dephospho-CoA + ATP = ADP + CoA + H(+)
Not found in this genome: PanE (COG1893), PanD (COG0853), aPPS (COG1701), CoaA (COG1072), PanK (COG5146), PoK (COG1829), CAB4 (COG1019)

Pathway or system: Pantothenate/CoA biosynthesis.
